A KEGG organism pathway
Organism: Marinomonas primoryensis (Prokaryotes > Bacteria > other Gammaproteobacteria > Marinomonas)
Projected from a reference pathway through KEGG orthologs, so not all of it need apply to this organism.

[Reaction sequence 1 (genes listed for only part of it)]
1. D-Galactose <=> alpha-D-Galactose (R10619, EC 5.1.3.3). Catalysed by aldose 1-epimerase: MP3633_1473.
2. alpha-D-Galactose => alpha-D-Galactose 1-phosphate. Reaction R01092. No gene is listed for this step.
3. alpha-D-Galactose 1-phosphate + UDP-glucose <=> UDP-alpha-D-galactose + D-Glucose 1-phosphate. Reaction R00955. No gene is listed for this step.
4. UDP-alpha-D-galactose <=> UDP-glucose. UDP-glucose <=> UDP-alpha-D-galactose (R00291, EC 5.1.3.2). Catalysed by UDP-glucose 4-epimerase: galE1 (MP3633_3214), galE2 (MP3633_3223).

[Further reactions]
- 2-Dehydro-3-deoxy-D-galactonate => 2-Dehydro-3-deoxy-6-phospho-D-galactonate. ATP + 2-Dehydro-3-deoxy-D-galactonate <=> ADP + 2-Dehydro-3-deoxy-6-phospho-D-galactonate (R03387, EC 2.7.1.58). Catalysed by 2-dehydro-3-deoxygalactonokinase: dgoK (MP3633_2182).
- 2-Dehydro-3-deoxy-6-phospho-D-galactonate => D-Glyceraldehyde 3-phosphate. 2-Dehydro-3-deoxy-6-phospho-D-galactonate <=> Pyruvate + D-Glyceraldehyde 3-phosphate (R01064, EC 4.1.2.21). Catalysed by 2-dehydro-3-deoxyphosphogalactonate aldolase: dgoA (MP3633_2181).
- D-Tagatose 1,6-bisphosphate <=> Glycerone phosphate + D-Glyceraldehyde 3-phosphate (R01069, EC 4.1.2.40). Catalysed by tagatose 1,6-diphosphate aldolase: MP3633_1820.
- alpha-D-Glucose <=> alpha-D-Glucose 6-phosphate. ATP + alpha-D-Glucose <=> ADP + alpha-D-Glucose 6-phosphate (R01786, EC 2.7.1.2). Catalysed by glucokinase: glk (MP3633_0718).
- Galactan => D-Galactose. Galactan + H2O <=> D-Galactose + Galactan (R01105, EC 3.2.1.23). Catalysed by beta-galactosidase: MP3633_2179.
- alpha-D-Galactosyl-(1->3)-1D-myo-inositol <=> D-Galactose + myo-Inositol. alpha-D-Galactosyl-(1->3)-1D-myo-inositol + H2O <=> myo-Inositol + D-Galactose (R01194, EC 3.2.1.22). Catalysed by alpha-galactosidase: MP3633_2184.
- Raffinose => Sucrose. Raffinose + H2O <=> D-Galactose + Sucrose (R01103, EC 3.2.1.22). Catalysed by alpha-galactosidase: MP3633_2184.
- Sucrose => D-Glucose + D-Fructose. Sucrose + H2O <=> D-Fructose + D-Glucose (R00801, EC 3.2.1.20). Catalysed by alpha-glucosidase: MP3633_1425, MP3633_1865, MP3633_3691.
- Melibiose => D-Galactose + D-Glucose. Melibiose + H2O <=> D-Galactose + D-Glucose (R01101, EC 3.2.1.22). Catalysed by alpha-galactosidase: MP3633_2184.
- Stachyose => D-Galactose + Raffinose. Stachyose + H2O <=> Raffinose + D-Galactose (R03634, EC 3.2.1.22). Catalysed by alpha-galactosidase: MP3633_2184.
- D-Gal alpha 1->6D-Gal alpha 1->6D-Glucose => Melibiose + D-Galactose. D-Gal alpha 1->6D-Gal alpha 1->6D-Glucose + H2O <=> D-Galactose + Melibiose (R05549, EC 3.2.1.22). Catalysed by alpha-galactosidase: MP3633_2184.
- D-Glucose 1-phosphate <=> UDP-glucose. UTP + D-Glucose 1-phosphate <=> Diphosphate + UDP-glucose (R00289, EC 2.7.7.9). Catalysed by UTP--glucose-1-phosphate uridylyltransferase: MP3633_0792.
- D-Glucose 1-phosphate <=> alpha-D-Glucose 6-phosphate (R00959, EC 5.4.2.2). Catalysed by phosphoglucomutase: MP3633_1938.
- 3-beta-D-Galactosyl-sn-glycerol <=> Glycerol + D-Galactose. 3-beta-D-Galactosyl-sn-glycerol + H2O <=> D-Galactose + Glycerol (R01104, EC 3.2.1.22). Catalysed by alpha-galactosidase: MP3633_2184.
- Epimelibiose <=> D-Mannose + D-Galactose. Epimelibiose + H2O <=> D-Mannose + D-Galactose (R01329, EC 3.2.1.22). Catalysed by alpha-galactosidase: MP3633_2184.
- Melibiitol <=> D-Sorbitol + D-Galactose. Melibiitol + H2O <=> D-Sorbitol + D-Galactose (R02926, EC 3.2.1.22). Catalysed by alpha-galactosidase: MP3633_2184.

The pathway described above: Galactose metabolism - Marinomonas primoryensis
KEGG pathway mpri00052
Class: Metabolism > Carbohydrate metabolism
